One subsystem of Path2Models BMID000000141088, a genome-scale metabolic model of Caenorhabditis briggsae: 1 reaction and 1 gene.
The model assigns no subsystems; reactions are grouped by the KEGG pathway of their KEGG reaction, so a group may be only a fragment of its pathway. Arrows are two-way because the pipeline did not curate directions.

reaction | equation | compartment | EC | gene rule | PMID
dTDPglucose 4,6-hydro-lyase | H2O + dTDP-4-dehydro-6-deoxy-alpha-D-glucose ⇌ dTDP-alpha-D-glucose | intracellular | 4.2.1.46 | CBG14085 | -

Subsystem: Biosynthesis of vancomycin group antibiotics